A KEGG organism pathway
Organism: Actinoplanes friuliensis (Prokaryotes > Bacteria > Actinomycetota > Actinoplanes)
Genes are placed on KEGG's reference pathway by orthology. The organism may not use every step.

[Reaction sequence 1 (genes listed for only part of it)]
1) Geranylgeranyl diphosphate => Prephytoene diphosphate. 2 Geranylgeranyl diphosphate <=> Diphosphate + Prephytoene diphosphate (R02065, EC 2.5.1.32). Catalysed by 15-cis-phytoene synthase: AFR_00895.
2) Prephytoene diphosphate => 15-cis-Phytoene. Prephytoene diphosphate <=> Diphosphate + 15-cis-Phytoene (R04218, EC 2.5.1.32). Catalysed by 15-cis-phytoene synthase: AFR_00895.
3) 15-cis-Phytoene => 15,9'-dicis-Phytofluene. Reaction R09653. No gene is listed for this step.
4) 15,9'-dicis-Phytofluene => 9,15,9'-tricis-zeta-Carotene. Reaction R09654. No gene is listed for this step.
5) 9,15,9'-tricis-zeta-Carotene => 9,9'-dicis-zeta-Carotene. Reaction R09655. No gene is listed for this step.
6) 9,9'-dicis-zeta-Carotene => 7,9,9'-tricis-Neurosporene. Reaction R09656. No gene is listed for this step.
7) 7,9,9'-tricis-Neurosporene => 7,9,7',9'-tetracis-Lycopene. Reaction R09658. No gene is listed for this step.
8) 7,9,7',9'-tetracis-Lycopene => Lycopene. Reaction R07512. No gene is listed for this step.
9) From the product of step 2: 15-cis-Phytoene => all-trans-Phytofluene. 15-cis-Phytoene + Acceptor <=> all-trans-Phytofluene + Reduced acceptor (R09692, EC 1.3.99.28, 1.3.99.29, 1.3.99.31). Catalysed by phytoene desaturase: AFR_00885.
10) all-trans-Phytofluene => all-trans-zeta-Carotene. all-trans-Phytofluene + Acceptor <=> all-trans-zeta-Carotene + Reduced acceptor (R04787, EC 1.3.99.28, 1.3.99.29, 1.3.99.31). Catalysed by phytoene desaturase: AFR_00885.
11) all-trans-zeta-Carotene => all-trans-Neurosporene. all-trans-zeta-Carotene + Reduced acceptor + Oxygen <=> all-trans-Neurosporene + 2 H2O + Acceptor (R04798, EC 1.3.99.26, 1.3.99.28, 1.3.99.31). Catalysed by phytoene desaturase: AFR_00885.
12) all-trans-Neurosporene => Lycopene. all-trans-Neurosporene + Reduced acceptor + Oxygen <=> Lycopene + Acceptor + 2 H2O (R04800, EC 1.3.99.26, 1.3.99.31). Catalysed by phytoene desaturase: AFR_00885.

[Further reactions]
Prephytoene diphosphate => 15-cis-Phytoene. Prephytoene diphosphate <=> all-trans-Phytoene + Diphosphate (R07270, EC 2.5.1.32). Catalysed by 15-cis-phytoene synthase: AFR_00895.
Zeaxanthin => Zeaxanthin diglucoside. Zeaxanthin + 2 UDP-glucose <=> Zeaxanthin diglucoside + 2 UDP (R07574, EC 2.4.1.276). Catalysed by zeaxanthin glucosyltransferase: AFR_22480.

The pathway described above: Carotenoid biosynthesis - Actinoplanes friuliensis
KEGG pathway afs00906
Class: Metabolism > Metabolism of terpenoids and polyketides

[Modules complete in this genome]
Lycopene biosynthesis, geranylgeranyl-PP => lycopene (M00097)
